MapMan bin: RNA processing > organelle machinery > plastidial mRNA stabilisation > ribonucleoprotein (CP29)
Species: Cardamine hirsuta
Database: MapMan bin assignment (PLAZA 5.0)
Identifier: 16.11.2.1
Parent bin: RNA processing > organelle machinery > plastidial mRNA stabilisation

Genes assigned to this bin (2):
- CARHR132370
- CARHR163360
